MapMan bin: Protein homeostasis > ubiquitin-proteasome system > ubiquitin-fold protein conjugation > ubiquitin conjugation (ubiquitylation) > ubiquitin-ligase E3 activities > RBR-type E3 ligase activities > E3 ubiquitin ligase (ARA54)
Species: Beta vulgaris
Database: MapMan bin assignment (PLAZA 5.0)
Identifier: 19.2.2.1.4.4.2
Parent bin: Protein homeostasis > ubiquitin-proteasome system > ubiquitin-fold protein conjugation > ubiquitin conjugation (ubiquitylation) > ubiquitin-ligase E3 activities > RBR-type E3 ligase activities

Genes assigned to this bin (1):
- EL10Ac5g12057
